A KEGG organism pathway
Organism: Opitutus terrae (Prokaryotes > Bacteria > Verrucomicrobiota > Opitutus)
Derived from the reference map by orthology, which does not show that the pathway is active here.

[Reactions]
* Succinate + Quinone => Fumarate + Hydroquinone. Quinone + Succinate <=> Hydroquinone + Fumarate (R02164, EC 1.3.5.1). Catalysed by succinate dehydrogenase flavoprotein subunit: Oter_0670; succinate dehydrogenase iron-sulfur subunit: Oter_0669; succinate dehydrogenase cytochrome b subunit: Oter_0671.
* Ubiquinone + NADH + H+ => Ubiquinol + NAD+. Ubiquinone + NADH + H+ + 4 H+ <=> Ubiquinol + NAD+ + 4 H+ (R11945, EC 7.1.1.2). Catalysed by NADH-quinone oxidoreductase subunit A: Oter_0743, Oter_4592; NADH-quinone oxidoreductase subunit B: Oter_0485, Oter_0744; NADH-quinone oxidoreductase subunit C: Oter_0484, Oter_0745; NADH-quinone oxidoreductase subunit D: Oter_0483, Oter_0746; NADH-quinone oxidoreductase subunit E: Oter_0482; NADH-quinone oxidoreductase subunit F: Oter_0481; NADH-quinone oxidoreductase subunit G: Oter_0480; NADH-quinone oxidoreductase subunit H: Oter_0479, Oter_0747; NADH-quinone oxidoreductase subunit I: Oter_0478, Oter_0748; NADH-quinone oxidoreductase subunit J: Oter_0477; NADH-quinone oxidoreductase subunit K: Oter_0476, Oter_0750; NADH-quinone oxidoreductase subunit L: Oter_0475; NADH-quinone oxidoreductase subunit M: Oter_0474, Oter_0754; NADH-quinone oxidoreductase subunit N: Oter_0473, Oter_0755.

[Other genes on the map]
* Oter_2873: NADH dehydrogenase (ubiquinone) [K03885; EC 1.6.5.9]
* Oter_2581: FAD-dependent pyridine nucleotide-disulphide oxidoreductase [K03885; EC 1.6.5.9]
* Oter_3544: Cytochrome b/b6 domain [K00412]
* Oter_2075: protoheme IX farnesyltransferase [K02257; EC 2.5.1.141]
* Oter_2069: hypothetical protein [K02277; EC 7.1.1.9]
* Oter_2071: cytochrome c oxidase, subunit I [K02274; EC 7.1.1.9]
* Oter_3541: cytochrome c oxidase, subunit I [K15408; EC 7.1.1.9]
* Oter_3540: cytochrome c oxidase, subunit II [K02275; EC 7.1.1.9]
* Oter_2072: cytochrome c oxidase, subunit II [K02275; EC 7.1.1.9]
* Oter_2076: cytochrome oxidase assembly [K02259; EC 1.17.99.9]
* Oter_2871: Cytochrome-c oxidase [K00404; EC 7.1.1.9]
* Oter_3928: cytochrome c oxidase, subunit I [K00404; EC 7.1.1.9]
* Oter_0573: hypothetical protein [K00404; EC 7.1.1.9]
* Oter_2870: cytochrome C oxidase mono-heme subunit/FixO [K00405]
* Oter_3927: cytochrome C oxidase mono-heme subunit/FixO [K00405]
* Oter_4077: cytochrome c oxidase, cbb3-type, subunit I [K15862; EC 7.1.1.9]
* Oter_4079: cytochrome c oxidase, cbb3-type, subunit III [K00406]
* Oter_1448: cytochrome bd ubiquinol oxidase subunit I [K00425; EC 7.1.1.7]
* Oter_1447: cytochrome d ubiquinol oxidase, subunit II [K00426; EC 7.1.1.7]
* Oter_0877: ATP synthase F1, alpha subunit [K02111; EC 7.1.2.2, 7.2.2.1]
* Oter_0875: ATP synthase F1, beta subunit [K02112; EC 7.1.2.2, 7.2.2.1]
* Oter_0876: ATP synthase F1, gamma subunit [K02115]
* Oter_0878: hypothetical protein [K02113]
* Oter_0874: ATP synthase F1, epsilon subunit [K02114]
* Oter_0881: ATP synthase F0, A subunit [K02108]
* Oter_0879: ATP synthase F0, B subunit [K02109]
* Oter_0880: H+transporting two-sector ATPase C subunit [K02110]
* Oter_2673: Inorganic diphosphatase [K15986; EC 3.6.1.1]
* Oter_3092: Polyphosphate kinase [K00937; EC 2.7.4.1]

Name of this pathway: Oxidative phosphorylation - Opitutus terrae
KEGG pathway ote00190
Class: Metabolism > Energy metabolism

[Modules complete in this genome]
* NADH:quinone oxidoreductase, prokaryotes (M00144)
* Cytochrome c oxidase, prokaryotes (M00155)
* F-type ATPase, prokaryotes and chloroplasts (M00157)
